Phosphatidylethanolamine biosynthesis in Vibrio sinaloensis DSM 21326

Class: Phospholipid metabolism. Proteins placed by automatic annotation (unreviewed entries).

Sub-pathway: phosphatidylethanolamine from CDP-diacylglycerol
Step 2 of 2: phosphatidylserine decarboxylase (EC 4.1.1.65). Genes: psd (VISI1226_14472, E8M8U6)
  a 1,2-diacyl-sn-glycero-3-phospho-L-serine + H(+) = a 1,2-diacyl-sn-glycero-3-phosphoethanolamine + CO2 [RHEA:20828]
